Organism: Gossypium armourianum. Proteins placed by automatic annotation (unreviewed entries).

Sub-pathway: isopentenyl diphosphate from (R)-mevalonate
Step 1 of 3: mevalonate kinase (EC 2.7.1.36). Genes: Goarm_017595 (A0A7J9JFT4)
  (R)-mevalonate + ATP = (R)-5-phosphomevalonate + ADP + H(+) [RHEA:17065]

Not placed at a step:
Other members. Genes: Goarm_017404 (A0A7J9JHU1), Goarm_007314 (A0A7J9JLF5)

Pathway: isopentenyl diphosphate biosynthesis via mevalonate pathway (isoprenoid biosynthesis) in Gossypium armourianum.
